Organism: Malaciobacter pacificus. Proteins placed by automatic annotation (unreviewed entries).

Sub-pathway: protoheme from protoporphyrin-IX
Step 1 of 1: protoporphyrin ferrochelatase (EC 4.98.1.1); coproporphyrin ferrochelatase (EC 4.99.1.9). Genes: hemH1 (APAC_0569, A0A5C2H5S9), hemH2 (APAC_1312, A0A5C2H7X1)
  heme b + 2 H(+) = protoporphyrin IX + Fe(2+) [RHEA:22584]
  Fe-coproporphyrin III + 2 H(+) = coproporphyrin III + Fe(2+) [RHEA:49572]

Pathway: protoheme biosynthesis (porphyrin-containing compound metabolism) in Malaciobacter pacificus.
